Aliivibrio_finisterrensis_MAG_02_testmultiplegenomes (TheMEMOLab/SalmonMicrobialGenomeAtlas_SMGA): Glycerophospholipid metabolism (part 2 of 2)
Organism: Aliivibrio finisterrensis
152 reactions and 30 genes.

- Water + Phosphatidylglycerophosphate (14-methyl-hexadecanoyl, anteiso-C17) -> Phosphatidylglycerol (14-methyl-hexadecanoyl, anteiso-C17) + hydrogenphosphate in the cytosol. anteisoheptadecanoyl-Phosphatidylglycerophosphate phosphohydrolase, encoded by Aliivibrio_finisterrensis_MAG_02__testmultiplegenomes.RAST.CDS.3490 or Aliivibrio_finisterrensis_MAG_02__testmultiplegenomes.RAST.CDS.3526.
- CDP-1,2-diisotetradecanoylglycerol (12-methyl-tridecanoyl, iso-C14) + Glycerol 3-phosphate -> CMP + proton + Phosphatidylglycerophosphate (12-methyltridecanoyl, iso-C14) in the cytosol. isotetradecanoyl-CDPdiacylglycerolsn-glycerol-3-phosphate 3-phosphatidyltransferase, encoded by Aliivibrio_finisterrensis_MAG_02__testmultiplegenomes.RAST.CDS.4962.
- Water + Phosphatidylglycerophosphate (12-methyltridecanoyl, iso-C14) -> Phosphatidylglycerol (12-methyltridecanoyl, iso-C14) + hydrogenphosphate in the cytosol. isotetradecanoyl-Phosphatidylglycerophosphate phosphohydrolase, encoded by Aliivibrio_finisterrensis_MAG_02__testmultiplegenomes.RAST.CDS.3490 or Aliivibrio_finisterrensis_MAG_02__testmultiplegenomes.RAST.CDS.3526.
- CDP-1,2-diisopentadecanoylglycerol (13-methyl-tetradecanoyl, iso-C15) + Glycerol 3-phosphate -> CMP + proton + Phosphatidylglycerophosphate (13-methyltetradecanoyl, iso-C15) in the cytosol. isopentadecanoyl-CDPdiacylglycerolsn-glycerol-3-phosphate 3-phosphatidyltransferase, encoded by Aliivibrio_finisterrensis_MAG_02__testmultiplegenomes.RAST.CDS.4962.
- Water + Phosphatidylglycerophosphate (13-methyltetradecanoyl, iso-C15) -> Phosphatidylglycerol (13-methyltetradecanoyl, iso-C15) + hydrogenphosphate in the cytosol. isopentadecanoyl-Phosphatidylglycerophosphate phosphohydrolase, encoded by Aliivibrio_finisterrensis_MAG_02__testmultiplegenomes.RAST.CDS.3490 or Aliivibrio_finisterrensis_MAG_02__testmultiplegenomes.RAST.CDS.3526.
- CDP-1,2-diisohexadecanoylglycerol (14-methyl-pentadecanoyl, iso-C16) + Glycerol 3-phosphate -> CMP + proton + Phosphatidylglycerophosphate (14-methylpentadecanoyl, iso-C16) in the cytosol. isohexadecanoyl-CDPdiacylglycerolsn-glycerol-3-phosphate 3-phosphatidyltransferase, encoded by Aliivibrio_finisterrensis_MAG_02__testmultiplegenomes.RAST.CDS.4962.
- Water + Phosphatidylglycerophosphate (14-methylpentadecanoyl, iso-C16) -> Phosphatidylglycerol (14-methylpentadecanoyl, iso-C16) + hydrogenphosphate in the cytosol. isohexadecanoyl-Phosphatidylglycerophosphate phosphohydrolase, encoded by Aliivibrio_finisterrensis_MAG_02__testmultiplegenomes.RAST.CDS.3490 or Aliivibrio_finisterrensis_MAG_02__testmultiplegenomes.RAST.CDS.3526.
- CDP-1,2-diisoheptadecanoylglycerol (15-methyl-hexadecanoyl, iso-C17) + Glycerol 3-phosphate -> CMP + proton + Phosphatidylglycerophosphate (15-methyl-hexadecanoyl, iso-C17) in the cytosol. isoheptadecanoyl-CDPdiacylglycerolsn-glycerol-3-phosphate 3-phosphatidyltransferase, encoded by Aliivibrio_finisterrensis_MAG_02__testmultiplegenomes.RAST.CDS.4962.
- Water + Phosphatidylglycerophosphate (15-methyl-hexadecanoyl, iso-C17) -> Phosphatidylglycerol (15-methyl-hexadecanoyl, iso-C17) + hydrogenphosphate in the cytosol. isoheptadecanoyl-Phosphatidylglycerophosphate phosphohydrolase, encoded by Aliivibrio_finisterrensis_MAG_02__testmultiplegenomes.RAST.CDS.3490 or Aliivibrio_finisterrensis_MAG_02__testmultiplegenomes.RAST.CDS.3526.
- 1-octadecanoyl-sn-glycerol 3-phosphate + Water -> Glycerol 3-phosphate + proton + octadecanoate (n-C18:0) in the cytosol. Lysophospholipase L1 (2-acylglycerophosphotidate, n-C18:0), encoded by Aliivibrio_finisterrensis_MAG_02__testmultiplegenomes.RAST.CDS.2967 or Aliivibrio_finisterrensis_MAG_02__testmultiplegenomes.RAST.CDS.3904.
- CDP-1,2-dioctadecanoylglycerol + L-serine -> CMP + proton + phosphatidylserine (dioctadecanoyl, n-C18:0) in the cytosol. Phosphatidylserine syntase (n-C18:0) (EC 2.7.8.8), encoded by Aliivibrio_finisterrensis_MAG_02__testmultiplegenomes.RAST.CDS.3149.
- proton + phosphatidylserine (dioctadecanoyl, n-C18:0) -> Carbon dioxide + phosphatidylethanolamine (dioctadecanoyl, n-C18:0) in the cytosol. Phosphatidylserine decarboxylase (n-C18:0) (EC 4.1.1.65), encoded by Aliivibrio_finisterrensis_MAG_02__testmultiplegenomes.RAST.CDS.1026 or Aliivibrio_finisterrensis_MAG_02__testmultiplegenomes.RAST.CDS.1924.
- 1,2-Diacyl-sn-glycerol (dioctadec-11-enoyl, n-C18:1) + ATP -> ADP + proton + 1,2-dioctadec-11-enoyl-sn-glycerol 3-phosphate in the cytosol. diacylglycerol kinase (n-C18:1), encoded by Aliivibrio_finisterrensis_MAG_02__testmultiplegenomes.RAST.CDS.1560.
- sn-Glycero-3-phosphocholine + Water -> Choline + Glycerol 3-phosphate + proton in the cytosol. Glycerophosphodiester Phosphodiesterase (Glycerophosphocholine) (EC 3.1.4.2, 3.1.4.46), encoded by Aliivibrio_finisterrensis_MAG_02__testmultiplegenomes.RAST.CDS.2638.
- Glycerophosphoserine + Water -> Glycerol 3-phosphate + proton + L-serine in the cytosol. Glycerophosphodiester phosphodiesterase (Glycerophosphoserine) (EC 3.1.4.46), encoded by Aliivibrio_finisterrensis_MAG_02__testmultiplegenomes.RAST.CDS.2638.
- CDP-1,2-dianteisopentadecanoylglycerol (12-methyl-tetradecanoyl, anteiso-C15) + L-serine -> CMP + proton + Phosphatidylserine (12-methyl-tetradecanoyl, anteiso-C15) in the cytosol. anteisopentadecanoyl-CDPdiacylglycerol-serine O-phosphatidyltransferase, encoded by Aliivibrio_finisterrensis_MAG_02__testmultiplegenomes.RAST.CDS.3149.
- proton + Phosphatidylserine (12-methyl-tetradecanoyl, anteiso-C15) -> Carbon dioxide + Phosphatidylethanolamine (12-methyl-tetradecanoyl, anteiso-C15) in the cytosol. anteisopentadecanoyl-phosphatidylserine decarboxylase, encoded by Aliivibrio_finisterrensis_MAG_02__testmultiplegenomes.RAST.CDS.1026 or Aliivibrio_finisterrensis_MAG_02__testmultiplegenomes.RAST.CDS.1924.
- CDP-1,2-dianteisoheptadecanoylglycerol (14-methyl-hexadecanoyl, anteiso-C17) + L-serine -> CMP + proton + Phosphatidylserine (14-methyl-hexadecanoyl, anteiso-C17) in the cytosol. anteisoheptadecanoyl-CDPdiacylglycerol-serine O-phosphatidyltransferase, encoded by Aliivibrio_finisterrensis_MAG_02__testmultiplegenomes.RAST.CDS.3149.
- proton + Phosphatidylserine (14-methyl-hexadecanoyl, anteiso-C17) -> Carbon dioxide + Phosphatidylethanolamine (14-methyl-hexadecanoyl, anteiso-C17) in the cytosol. anteisoheptadecanoyl-phosphatidylserine decarboxylase, encoded by Aliivibrio_finisterrensis_MAG_02__testmultiplegenomes.RAST.CDS.1924 or Aliivibrio_finisterrensis_MAG_02__testmultiplegenomes.RAST.CDS.1026.
- CDP-1,2-diisotetradecanoylglycerol (12-methyl-tridecanoyl, iso-C14) + L-serine -> CMP + proton + Phosphatidylserine (12-methyl-tridecanoyl, iso-C14) in the cytosol. isotetradecanoyl-CDPdiacylglycerol-serine O-phosphatidyltransferase, encoded by Aliivibrio_finisterrensis_MAG_02__testmultiplegenomes.RAST.CDS.3149.
- proton + Phosphatidylserine (12-methyl-tridecanoyl, iso-C14) -> Carbon dioxide + Phosphatidylethanolamine (12-methyl-tridecanoyl, iso-C14) in the cytosol. isotetradecanoyl-phosphatidylserine decarboxylase, encoded by Aliivibrio_finisterrensis_MAG_02__testmultiplegenomes.RAST.CDS.1026 or Aliivibrio_finisterrensis_MAG_02__testmultiplegenomes.RAST.CDS.1924.
- CDP-1,2-diisopentadecanoylglycerol (13-methyl-tetradecanoyl, iso-C15) + L-serine -> CMP + proton + Phosphatidylserine (13-methyl-tetradecanoyl, iso-C15) in the cytosol. isopentadecanoyl-CDPdiacylglycerol-serine O-phosphatidyltransferase, encoded by Aliivibrio_finisterrensis_MAG_02__testmultiplegenomes.RAST.CDS.3149.
- proton + Phosphatidylserine (13-methyl-tetradecanoyl, iso-C15) -> Carbon dioxide + Phosphatidylethanolamine (13-methyl-tetradecanoyl, iso-C15) in the cytosol. isopentadecanoyl-phosphatidylserine decarboxylase, encoded by Aliivibrio_finisterrensis_MAG_02__testmultiplegenomes.RAST.CDS.1026 or Aliivibrio_finisterrensis_MAG_02__testmultiplegenomes.RAST.CDS.1924.
- CDP-1,2-diisohexadecanoylglycerol (14-methyl-pentadecanoyl, iso-C16) + L-serine -> CMP + proton + Phosphatidylserine (14-methyl-pentadecanoyl, iso-C16) in the cytosol. isohexadecanoyl-CDPdiacylglycerol-serine O-phosphatidyltransferase, encoded by Aliivibrio_finisterrensis_MAG_02__testmultiplegenomes.RAST.CDS.3149.
- proton + Phosphatidylserine (14-methyl-pentadecanoyl, iso-C16) -> Carbon dioxide + Phosphatidylethanolamine (14-methyl-pentadecanoyl, iso-C16) in the cytosol. isohexadecanoyl-phosphatidylserine decarboxylase, encoded by Aliivibrio_finisterrensis_MAG_02__testmultiplegenomes.RAST.CDS.1924 or Aliivibrio_finisterrensis_MAG_02__testmultiplegenomes.RAST.CDS.1026.
- CDP-1,2-diisoheptadecanoylglycerol (15-methyl-hexadecanoyl, iso-C17) + L-serine -> CMP + proton + Phosphatidylserine (15-methyl-hexadecanoyl, iso-C17) in the cytosol. isoheptadecanoyl-CDPdiacylglycerol-serine O-phosphatidyltransferase, encoded by Aliivibrio_finisterrensis_MAG_02__testmultiplegenomes.RAST.CDS.3149.
- proton + Phosphatidylserine (15-methyl-hexadecanoyl, iso-C17) -> Carbon dioxide + Phosphatidylethanolamine (15-methyl-hexadecanoyl, iso-C17) in the cytosol. isoheptadecanoyl-phosphatidylserine decarboxylase, encoded by Aliivibrio_finisterrensis_MAG_02__testmultiplegenomes.RAST.CDS.1924 or Aliivibrio_finisterrensis_MAG_02__testmultiplegenomes.RAST.CDS.1026.
- 1,2-Dianteisoheptadecanoyl-sn-glycerol + ATP -> ADP + proton + 1,2-dianteisoheptadecanoyl-sn-glycerol 3-phosphate (14-methyl-hexadecanoyl, anteiso-C17) in the cytosol. anteisoheptadecanoyl-Diacylglycerol kinase, encoded by Aliivibrio_finisterrensis_MAG_02__testmultiplegenomes.RAST.CDS.1560.
- CTP + proton + 1,2-dianteisoheptadecanoyl-sn-glycerol 3-phosphate (14-methyl-hexadecanoyl, anteiso-C17) -> CDP-1,2-dianteisoheptadecanoylglycerol (14-methyl-hexadecanoyl, anteiso-C17) + Diphosphate in the cytosol. anteisoheptadecanoyl-phosphatidate cytidylyltransferase, encoded by Aliivibrio_finisterrensis_MAG_02__testmultiplegenomes.RAST.CDS.3313.
- 1,2-Dianteisopentadecanoyl-sn-glycerol + ATP -> ADP + proton + 1,2-dianteisopentadecanoyl-sn-glycerol 3-phosphate (12-methyl-tetradecanoyl, anteiso-C15) in the cytosol. anteisopentadecanoyl-Diacylglycerol kinase, encoded by Aliivibrio_finisterrensis_MAG_02__testmultiplegenomes.RAST.CDS.1560.
- CTP + proton + 1,2-dianteisopentadecanoyl-sn-glycerol 3-phosphate (12-methyl-tetradecanoyl, anteiso-C15) -> CDP-1,2-dianteisopentadecanoylglycerol (12-methyl-tetradecanoyl, anteiso-C15) + Diphosphate in the cytosol. anteisopentadecanoyl-phosphatidate cytidylyltransferase, encoded by Aliivibrio_finisterrensis_MAG_02__testmultiplegenomes.RAST.CDS.3313.
- 1,2-Diisoheptadecanoyl-sn-glycerol + ATP -> ADP + proton + 1,2-diisoheptadecanoyl-sn-glycerol 3-phosphate (15-methyl-hexadecanoyl, iso-C17) in the cytosol. isoheptadecanoyl-Diacylglycerol kinase, encoded by Aliivibrio_finisterrensis_MAG_02__testmultiplegenomes.RAST.CDS.1560.
- CTP + proton + 1,2-diisoheptadecanoyl-sn-glycerol 3-phosphate (15-methyl-hexadecanoyl, iso-C17) -> CDP-1,2-diisoheptadecanoylglycerol (15-methyl-hexadecanoyl, iso-C17) + Diphosphate in the cytosol. isoheptadecanoyl-phosphatidate cytidylyltransferase, encoded by Aliivibrio_finisterrensis_MAG_02__testmultiplegenomes.RAST.CDS.3313.
- 1,2-Diisohexadecanoyl-sn-glycerol + ATP -> ADP + proton + 1,2-diisohexadecanoyl-sn-glycerol 3-phosphate (14-methyl-pentadecanoyl, iso-C16) in the cytosol. isohexadecanoyl-Diacylglycerol kinase, encoded by Aliivibrio_finisterrensis_MAG_02__testmultiplegenomes.RAST.CDS.1560.
- CTP + proton + 1,2-diisohexadecanoyl-sn-glycerol 3-phosphate (14-methyl-pentadecanoyl, iso-C16) -> CDP-1,2-diisohexadecanoylglycerol (14-methyl-pentadecanoyl, iso-C16) + Diphosphate in the cytosol. isohexadecanoyl-phosphatidate cytidylyltransferase, encoded by Aliivibrio_finisterrensis_MAG_02__testmultiplegenomes.RAST.CDS.3313.
- 1,2-Diisopentadecanoyl-sn-glycerol + ATP -> ADP + proton + 1,2-diisopentadecanoyl-sn-glycerol 3-phosphate (13-methyl-tetradecanoyl, iso-C15) in the cytosol. isopentadecanoyl-Diacylglycerol kinase, encoded by Aliivibrio_finisterrensis_MAG_02__testmultiplegenomes.RAST.CDS.1560.
- CTP + proton + 1,2-diisopentadecanoyl-sn-glycerol 3-phosphate (13-methyl-tetradecanoyl, iso-C15) -> CDP-1,2-diisopentadecanoylglycerol (13-methyl-tetradecanoyl, iso-C15) + Diphosphate in the cytosol. isopentadecanoyl-phosphatidate cytidylyltransferase, encoded by Aliivibrio_finisterrensis_MAG_02__testmultiplegenomes.RAST.CDS.3313.
- 1,2-Diisotetradecanoyl-sn-glycerol + ATP -> ADP + proton + 1,2-diisotetradecanoyl-sn-glycerol 3-phosphate (12-methyl-tridecanoyl, iso-C14) in the cytosol. isotetradecanoyl-Diacylglycerol kinase, encoded by Aliivibrio_finisterrensis_MAG_02__testmultiplegenomes.RAST.CDS.1560.
- CTP + proton + 1,2-diisotetradecanoyl-sn-glycerol 3-phosphate (12-methyl-tridecanoyl, iso-C14) -> CDP-1,2-diisotetradecanoylglycerol (12-methyl-tridecanoyl, iso-C14) + Diphosphate in the cytosol. isotetradecanoyl-phosphatidate cytidylyltransferase, encoded by Aliivibrio_finisterrensis_MAG_02__testmultiplegenomes.RAST.CDS.3313.
- 1-Acyl-sn-glycero-3-phosphoethanolamine (n-C12:0) + Water -> laurate + sn-Glycero-3-phosphoethanolamine + proton in the cytosol. Lysophospholipase L1 (2-acylglycerophosphoethanolamine, n-C12:0), encoded by Aliivibrio_finisterrensis_MAG_02__testmultiplegenomes.RAST.CDS.2967 or Aliivibrio_finisterrensis_MAG_02__testmultiplegenomes.RAST.CDS.3904.
- sn-Glycero-3-phosphoethanolamine + Water -> Ethanolamine + Glycerol 3-phosphate + proton in the cytosol. Glycerophosphodiester phosphodiesterase (Glycerophosphoethanolamine) (EC 3.1.4.2, 3.1.4.46), encoded by Aliivibrio_finisterrensis_MAG_02__testmultiplegenomes.RAST.CDS.2638.
- 1-Acyl-sn-glycero-3-phosphoethanolamine (n-C14:0) + Water -> sn-Glycero-3-phosphoethanolamine + proton + tetradecanoate (n-C14:0) in the cytosol. Lysophospholipase L1 (2-acylglycerophosphoethanolamine, n-C14:0), encoded by Aliivibrio_finisterrensis_MAG_02__testmultiplegenomes.RAST.CDS.2967 or Aliivibrio_finisterrensis_MAG_02__testmultiplegenomes.RAST.CDS.3904.
- 1-Acyl-sn-glycero-3-phosphoethanolamine (n-C14:1) + Water -> sn-Glycero-3-phosphoethanolamine + proton + tetradecenoate (n-C14:1) in the cytosol. Lysophospholipase L1 (2-acylglycerophosphoethanolamine, n-C14:1), encoded by Aliivibrio_finisterrensis_MAG_02__testmultiplegenomes.RAST.CDS.2967 or Aliivibrio_finisterrensis_MAG_02__testmultiplegenomes.RAST.CDS.3904.
- 1-Acyl-sn-glycero-3-phosphoethanolamine (n-C16:0) + Water -> sn-Glycero-3-phosphoethanolamine + proton + Hexadecanoate (n-C16:0) in the cytosol. Lysophospholipase L1 (2-acylglycerophosphoethanolamine, n-C16:0), encoded by Aliivibrio_finisterrensis_MAG_02__testmultiplegenomes.RAST.CDS.2967 or Aliivibrio_finisterrensis_MAG_02__testmultiplegenomes.RAST.CDS.3904.
- 1-Acyl-sn-glycero-3-phosphoethanolamine (n-C16:1) + Water -> sn-Glycero-3-phosphoethanolamine + proton + Hexadecenoate (n-C16:1) in the cytosol. Lysophospholipase L1 (2-acylglycerophosphoethanolamine, n-C16:1), encoded by Aliivibrio_finisterrensis_MAG_02__testmultiplegenomes.RAST.CDS.2967 or Aliivibrio_finisterrensis_MAG_02__testmultiplegenomes.RAST.CDS.3904.
- 1-Acyl-sn-glycero-3-phosphoglycerol (n-C12:0) + Water -> laurate + Glycerophosphoglycerol + proton in the cytosol. Lysophospholipase L1 (2-acylglycerophosphoglycerol, n-C12:0), encoded by Aliivibrio_finisterrensis_MAG_02__testmultiplegenomes.RAST.CDS.2967 or Aliivibrio_finisterrensis_MAG_02__testmultiplegenomes.RAST.CDS.3904.
- Glycerophosphoglycerol + Water -> Glycerol 3-phosphate + Glycerol + proton in the cytosol. Glycerophosphodiester phosphodiesterase (Glycerophosphoglycerol) (EC 3.1.4.46), encoded by Aliivibrio_finisterrensis_MAG_02__testmultiplegenomes.RAST.CDS.2638.
- 1-Acyl-sn-glycero-3-phosphoglycerol (n-C14:0) + Water -> Glycerophosphoglycerol + proton + tetradecanoate (n-C14:0) in the cytosol. Lysophospholipase L1 (2-acylglycerophosphoglycerol, n-C14:0), encoded by Aliivibrio_finisterrensis_MAG_02__testmultiplegenomes.RAST.CDS.2967 or Aliivibrio_finisterrensis_MAG_02__testmultiplegenomes.RAST.CDS.3904.
- 1-Acyl-sn-glycero-3-phosphoglycerol (n-C14:1) + Water -> Glycerophosphoglycerol + proton + tetradecenoate (n-C14:1) in the cytosol. Lysophospholipase L1 (2-acylglycerophosphoglycerol, n-C14:1), encoded by Aliivibrio_finisterrensis_MAG_02__testmultiplegenomes.RAST.CDS.2967 or Aliivibrio_finisterrensis_MAG_02__testmultiplegenomes.RAST.CDS.3904.
- 1-Acyl-sn-glycero-3-phosphoglycerol (n-C16:0) + Water -> Glycerophosphoglycerol + proton + Hexadecanoate (n-C16:0) in the cytosol. Lysophospholipase L1 (2-acylglycerophosphoglycerol, n-C16:0), encoded by Aliivibrio_finisterrensis_MAG_02__testmultiplegenomes.RAST.CDS.2967 or Aliivibrio_finisterrensis_MAG_02__testmultiplegenomes.RAST.CDS.3904.
- 1-Acyl-sn-glycero-3-phosphoglycerol (n-C16:1) + Water -> Glycerophosphoglycerol + proton + Hexadecenoate (n-C16:1) in the cytosol. Lysophospholipase L1 (2-acylglycerophosphoglycerol, n-C16:1), encoded by Aliivibrio_finisterrensis_MAG_02__testmultiplegenomes.RAST.CDS.2967 or Aliivibrio_finisterrensis_MAG_02__testmultiplegenomes.RAST.CDS.3904.
- 1-Acyl-sn-glycero-3-phosphoglycerol (n-C18:0) + Water -> Glycerophosphoglycerol + proton + octadecanoate (n-C18:0) in the cytosol. Lysophospholipase L1 (2-acylglycerophosphoglycerol, n-C18:0), encoded by Aliivibrio_finisterrensis_MAG_02__testmultiplegenomes.RAST.CDS.2967 or Aliivibrio_finisterrensis_MAG_02__testmultiplegenomes.RAST.CDS.3904.
- 1-Acyl-sn-glycero-3-phosphoglycerol (n-C18:1) + Water -> Glycerophosphoglycerol + proton + octadecenoate (n-C18:1) in the cytosol. Lysophospholipase L1 (2-acylglycerophosphoglycerol, n-C18:1), encoded by Aliivibrio_finisterrensis_MAG_02__testmultiplegenomes.RAST.CDS.2967 or Aliivibrio_finisterrensis_MAG_02__testmultiplegenomes.RAST.CDS.3904.
- 2-dodecanoyl-sn-glycerol 3-phosphate + Water -> laurate + Glycerol 3-phosphate + 2 proton in the cytosol. Lysophospholipase L2 (2-acylglycerophosphotidate, n-C12:0) (EC 3.1.1.5), encoded by Aliivibrio_finisterrensis_MAG_02__testmultiplegenomes.RAST.CDS.2967 or Aliivibrio_finisterrensis_MAG_02__testmultiplegenomes.RAST.CDS.3904.
- 2-tetradecanoyl-sn-glycerol 3-phosphate + Water -> Glycerol 3-phosphate + 2 proton + tetradecanoate (n-C14:0) in the cytosol. Lysophospholipase L2 (2-acylglycerophosphotidate, n-C14:0) (EC 3.1.1.5), encoded by Aliivibrio_finisterrensis_MAG_02__testmultiplegenomes.RAST.CDS.2967 or Aliivibrio_finisterrensis_MAG_02__testmultiplegenomes.RAST.CDS.3904.
- 2-tetradec-7-enoyl-sn-glycerol 3-phosphate + Water -> Glycerol 3-phosphate + 2 proton + tetradecenoate (n-C14:1) in the cytosol. Lysophospholipase L2 (2-acylglycerophosphotidate, n-C14:1) (EC 3.1.1.5), encoded by Aliivibrio_finisterrensis_MAG_02__testmultiplegenomes.RAST.CDS.2967 or Aliivibrio_finisterrensis_MAG_02__testmultiplegenomes.RAST.CDS.3904.
- 2-hexadecanoyl-sn-glycerol 3-phosphate + Water -> Glycerol 3-phosphate + 2 proton + Hexadecanoate (n-C16:0) in the cytosol. Lysophospholipase L2 (2-acylglycerophosphotidate, n-C16:0) (EC 3.1.1.5), encoded by Aliivibrio_finisterrensis_MAG_02__testmultiplegenomes.RAST.CDS.2967 or Aliivibrio_finisterrensis_MAG_02__testmultiplegenomes.RAST.CDS.3904.
- 2-hexadec-9-enoyl-sn-glycerol 3-phosphate + Water -> Glycerol 3-phosphate + 2 proton + Hexadecenoate (n-C16:1) in the cytosol. Lysophospholipase L2 (2-acylglycerophosphotidate, n-C16:1), encoded by Aliivibrio_finisterrensis_MAG_02__testmultiplegenomes.RAST.CDS.2967 or Aliivibrio_finisterrensis_MAG_02__testmultiplegenomes.RAST.CDS.3904.
- 2-octadec-11-enoyl-sn-glycerol 3-phosphate + Water -> Glycerol 3-phosphate + 2 proton + octadecenoate (n-C18:1) in the cytosol. Lysophospholipase L2 (2-acylglycerophosphotidate, n-C18:1), encoded by Aliivibrio_finisterrensis_MAG_02__testmultiplegenomes.RAST.CDS.2967 or Aliivibrio_finisterrensis_MAG_02__testmultiplegenomes.RAST.CDS.3904.
- 2-Acyl-sn-glycero-3-phosphoethanolamine (n-C12:0) + Water -> laurate + sn-Glycero-3-phosphoethanolamine + proton in the cytosol. Lysophospholipase L2 (2-acylglycerophosphoethanolamine, n-C12:0), encoded by Aliivibrio_finisterrensis_MAG_02__testmultiplegenomes.RAST.CDS.2967 or Aliivibrio_finisterrensis_MAG_02__testmultiplegenomes.RAST.CDS.3904.
- 2-Acyl-sn-glycero-3-phosphoethanolamine (n-C14:0) + Water -> sn-Glycero-3-phosphoethanolamine + proton + tetradecanoate (n-C14:0) in the cytosol. Lysophospholipase L2 (2-acylglycerophosphoethanolamine, n-C14:0), encoded by Aliivibrio_finisterrensis_MAG_02__testmultiplegenomes.RAST.CDS.2967 or Aliivibrio_finisterrensis_MAG_02__testmultiplegenomes.RAST.CDS.3904.
- 2-Acyl-sn-glycero-3-phosphoethanolamine (n-C14:1) + Water -> sn-Glycero-3-phosphoethanolamine + proton + tetradecenoate (n-C14:1) in the cytosol. Lysophospholipase L2 (2-acylglycerophosphoethanolamine, n-C14:1), encoded by Aliivibrio_finisterrensis_MAG_02__testmultiplegenomes.RAST.CDS.2967 or Aliivibrio_finisterrensis_MAG_02__testmultiplegenomes.RAST.CDS.3904.
- 2-Acyl-sn-glycero-3-phosphoethanolamine (n-C16:0) + Water -> sn-Glycero-3-phosphoethanolamine + proton + Hexadecanoate (n-C16:0) in the cytosol. Lysophospholipase L2 (2-acylglycerophosphoethanolamine, n-C16:0) (EC 3.1.1.5), encoded by Aliivibrio_finisterrensis_MAG_02__testmultiplegenomes.RAST.CDS.2967 or Aliivibrio_finisterrensis_MAG_02__testmultiplegenomes.RAST.CDS.3904.
- 2-Acyl-sn-glycero-3-phosphoethanolamine (n-C16:1) + Water -> sn-Glycero-3-phosphoethanolamine + proton + Hexadecenoate (n-C16:1) in the cytosol. Lysophospholipase L2 (2-acylglycerophosphoethanolamine, n-C16:1), encoded by Aliivibrio_finisterrensis_MAG_02__testmultiplegenomes.RAST.CDS.2967 or Aliivibrio_finisterrensis_MAG_02__testmultiplegenomes.RAST.CDS.3904.
- 2-Acyl-sn-glycero-3-phosphoethanolamine (n-C18:0) + Water -> sn-Glycero-3-phosphoethanolamine + proton + octadecanoate (n-C18:0) in the cytosol. Lysophospholipase L2 (2-acylglycerophosphoethanolamine, n-C18:0) (EC 3.1.1.5), encoded by Aliivibrio_finisterrensis_MAG_02__testmultiplegenomes.RAST.CDS.2967 or Aliivibrio_finisterrensis_MAG_02__testmultiplegenomes.RAST.CDS.3904.
- 2-Acyl-sn-glycero-3-phosphoethanolamine (n-C18:1) + Water -> sn-Glycero-3-phosphoethanolamine + proton + octadecenoate (n-C18:1) in the cytosol. Lysophospholipase L2 (2-acylglycerophosphoethanolamine, n-C18:1), encoded by Aliivibrio_finisterrensis_MAG_02__testmultiplegenomes.RAST.CDS.2967 or Aliivibrio_finisterrensis_MAG_02__testmultiplegenomes.RAST.CDS.3904.
- 2-Acyl-sn-glycero-3-phosphoglycerol (n-C12:0) + Water -> laurate + Glycerophosphoglycerol + proton in the cytosol. Lysophospholipase L2 (2-acylglycerophosphoglycerol, n-C12:0), encoded by Aliivibrio_finisterrensis_MAG_02__testmultiplegenomes.RAST.CDS.2967 or Aliivibrio_finisterrensis_MAG_02__testmultiplegenomes.RAST.CDS.3904.
- 2-Acyl-sn-glycero-3-phosphoglycerol (n-C14:0) + Water -> Glycerophosphoglycerol + proton + tetradecanoate (n-C14:0) in the cytosol. Lysophospholipase L2 (2-acylglycerophosphoglycerol, n-C14:0), encoded by Aliivibrio_finisterrensis_MAG_02__testmultiplegenomes.RAST.CDS.2967 or Aliivibrio_finisterrensis_MAG_02__testmultiplegenomes.RAST.CDS.3904.
- 2-Acyl-sn-glycero-3-phosphoglycerol (n-C14:1) + Water -> Glycerophosphoglycerol + proton + tetradecenoate (n-C14:1) in the cytosol. Lysophospholipase L2 (2-acylglycerophosphoglycerol, n-C14:1), encoded by Aliivibrio_finisterrensis_MAG_02__testmultiplegenomes.RAST.CDS.2967 or Aliivibrio_finisterrensis_MAG_02__testmultiplegenomes.RAST.CDS.3904.
- 2-Acyl-sn-glycero-3-phosphoglycerol (n-C16:0) + Water -> Glycerophosphoglycerol + proton + Hexadecanoate (n-C16:0) in the cytosol. Lysophospholipase L2 (2-acylglycerophosphoglycerol, n-C16:0), encoded by Aliivibrio_finisterrensis_MAG_02__testmultiplegenomes.RAST.CDS.2967 or Aliivibrio_finisterrensis_MAG_02__testmultiplegenomes.RAST.CDS.3904.
- 2-Acyl-sn-glycero-3-phosphoglycerol (n-C16:1) + Water -> Glycerophosphoglycerol + proton + Hexadecenoate (n-C16:1) in the cytosol. Lysophospholipase L2 (2-acylglycerophosphoglycerol, n-C16:1), encoded by Aliivibrio_finisterrensis_MAG_02__testmultiplegenomes.RAST.CDS.2967 or Aliivibrio_finisterrensis_MAG_02__testmultiplegenomes.RAST.CDS.3904.
- 2-Acyl-sn-glycero-3-phosphoglycerol (n-C18:0) + Water -> Glycerophosphoglycerol + proton + octadecanoate (n-C18:0) in the cytosol. Lysophospholipase L2 (2-acylglycerophosphoglycerol, n-C18:0), encoded by Aliivibrio_finisterrensis_MAG_02__testmultiplegenomes.RAST.CDS.2967 or Aliivibrio_finisterrensis_MAG_02__testmultiplegenomes.RAST.CDS.3904.
- 2-Acyl-sn-glycero-3-phosphoglycerol (n-C18:1) + Water -> Glycerophosphoglycerol + proton + octadecenoate (n-C18:1) in the cytosol. Lysophospholipase L2 (2-acylglycerophosphoglycerol, n-C18:1), encoded by Aliivibrio_finisterrensis_MAG_02__testmultiplegenomes.RAST.CDS.2967 or Aliivibrio_finisterrensis_MAG_02__testmultiplegenomes.RAST.CDS.3904.
- Acetoacetyl-ACP + Carbon dioxide + Coenzyme A -> Acetyl-CoA + proton + Malonyl-[acyl-carrier protein] in the cytosol. Malonyl-ACP synthase, encoded by Aliivibrio_finisterrensis_MAG_02__testmultiplegenomes.RAST.CDS.3457.